A KEGG organism pathway
Organism: Candidatus Kaistella beijingensis (Prokaryotes > Bacteria > Bacteroidota > Kaistella)
Derived from the reference map by orthology, which does not show that the pathway is active here.

[Reactions]
- L-Glutamate => gamma-L-Glutamyl-L-cysteine. ATP + L-Glutamate + L-Cysteine <=> ADP + Orthophosphate + gamma-L-Glutamyl-L-cysteine (R00894, EC 6.3.2.2). Catalysed by glutamate---cysteine ligase / carboxylate-amine ligase: J4771_02555.
- Glutathione => Glutathione disulfide. Hydrogen peroxide + 2 Glutathione <=> Glutathione disulfide + 2 H2O (R00274, EC 1.11.1.9). Catalysed by glutathione peroxidase: J4771_00445.
- Glutathione => Cys-Gly + L-Glutamate. Glutathione + H2O <=> Cys-Gly + L-Glutamate (R00494, EC 3.4.19.13). Catalysed by gamma-glutamyltranspeptidase / glutathione hydrolase: ggt (J4771_05415).
- Cys-Gly => Glycine + L-Cysteine. Cys-Gly + H2O <=> L-Cysteine + Glycine (R00899, EC 3.4.11.1, 3.4.11.2, 3.4.13.-). Catalysed by leucyl aminopeptidase: J4771_02535; aminopeptidase N: J4771_12315; dipeptidase D: J4771_12870.
- Glutathione + L-Amino acid => (5-L-Glutamyl)-L-amino acid + Cys-Gly. Glutathione + L-Amino acid <=> Cys-Gly + (5-L-Glutamyl)-L-amino acid (R01262, EC 2.3.2.2). Catalysed by gamma-glutamyltranspeptidase / glutathione hydrolase: ggt.
- R-S-Glutathione => R-S-Cysteinylglycine + L-Glutamate. R-S-Glutathione + H2O <=> R-S-Cysteinylglycine + L-Glutamate (R03916, EC 2.3.2.2). Catalysed by gamma-glutamyltranspeptidase / glutathione hydrolase: ggt.
- R-S-Cysteinylglycine => S-Substituted L-cysteine + Glycine. R-S-Cysteinylglycine + H2O <=> S-Substituted L-cysteine + Glycine (R04951, EC 3.4.11.1, 3.4.11.2, 3.4.13.-). Catalysed by leucyl aminopeptidase: J4771_02535; aminopeptidase N: J4771_12315; dipeptidase D: J4771_12870.
- NADP+ => NADPH. Isocitrate + NADP+ <=> 2-Oxoglutarate + CO2 + NADPH + H+ (R00267, EC 1.1.1.42). Catalysed by isocitrate dehydrogenase: J4771_00620.
- Putrescine => Spermidine. S-Adenosylmethioninamine + Putrescine <=> 5'-Methylthioadenosine + Spermidine (R01920, EC 2.5.1.16). Catalysed by spermidine synthase: J4771_10565.
- Cadaverine => Aminopropylcadaverine. S-Adenosylmethioninamine + Cadaverine <=> 5'-Methylthioadenosine + Aminopropylcadaverine (R08359, EC 2.5.1.16). Catalysed by spermidine synthase: J4771_10565.

This pathway is Glutathione metabolism - Candidatus Kaistella beijingensis.
KEGG pathway kbe00480
Class: Metabolism > Metabolism of other amino acids
